Sulfoquinovose metabolism - Rhizobium lentis
KEGG pathway rln00566
Organism: Rhizobium lentis (Prokaryotes > Bacteria > Alphaproteobacteria > Rhizobium)
Projected from a reference pathway through KEGG orthologs, so not all of it need apply to this organism.

## Sulfoquinovose degradation, sulfoglycolytic Embden-Meyerhof pathway, beta-sulfoquinovose => (S)-DHPS (module M01049, partly present)
1) 6-Sulfo-beta-D-quinovose <=> 6-Deoxy-6-sulfo-D-fructose (R10765, EC 5.3.1.31). Catalysed by sulfoquinovose isomerase: J0663_02045.
2) 6-Deoxy-6-sulfo-D-fructose => 6-Deoxy-6-sulfo-D-fructose 1-phosphate. ATP + 6-Deoxy-6-sulfo-D-fructose <=> ADP + 6-Deoxy-6-sulfo-D-fructose 1-phosphate (R10970, EC 2.7.1.184). Catalysed by sulfofructose kinase: J0663_25405.
3) 6-Deoxy-6-sulfo-D-fructose 1-phosphate => (2S)-3-Sulfolactaldehyde. Reaction R10760. No gene is listed for this step.
4) (2S)-3-Sulfolactaldehyde => (2S)-2,3-Dihydroxypropane-1-sulfonate. Reaction R10719. No gene is listed for this step.

## Further reactions
* UDP-glucose => UDP-6-sulfoquinovose. UDP-glucose + Sulfite <=> UDP-6-sulfoquinovose + H2O (R05775, EC 3.13.1.1). Catalysed by UDP-sulfoquinovose synthase: J0663_05180.
* (2R)-3-Sulfolactate <=> 3-Sulfopyruvate. (2R)-3-Sulfolactate + NAD+ <=> 3-Sulfopyruvate + NADH + H+ (R07136, EC 1.1.1.37). Catalysed by malate dehydrogenase: mdh (J0663_07425).
